Organism: Actinidia chinensis
Source: MapMan bin assignment (PLAZA 5.0)

Transcription (4):
Actinidia04307, Actinidia06357, Actinidia21120, Actinidia24902

Post-transcriptional modification (19):
Actinidia05751, Actinidia07428, Actinidia09533, Actinidia09891, Actinidia12449, Actinidia12778, Actinidia13164, Actinidia15831, Actinidia21993, Actinidia22083, Actinidia23948, Actinidia26394, Actinidia30553, Actinidia33445, Actinidia33829, Actinidia34144, Actinidia34805, Actinidia40404, Actinidia40466

Processing factor (3):
Actinidia24424, Actinidia21839, Actinidia21840

Processing factor (5):
Actinidia27767, Actinidia08185, Actinidia23715, Actinidia15000, Actinidia09474

Processing factor (1):
Actinidia01575

RNA helicase (1):
Actinidia30658

RNA endonuclease (2):
Actinidia20176, Actinidia10089

ITS1 removal (4):
Actinidia00415, Actinidia02016, Actinidia09989, Actinidia14552

ITS2 removal (3):
Actinidia04945, Actinidia18636, Actinidia24470

MapMan bin: Protein biosynthesis > ribosome biogenesis > rRNA biosynthesis
Identifier: 17.1.1
Parent bin: Protein biosynthesis > ribosome biogenesis
Child terms with annotated genes: Protein biosynthesis > ribosome biogenesis > rRNA biosynthesis > rRNA transcription (4); Protein biosynthesis > ribosome biogenesis > rRNA biosynthesis > post-transcriptional rRNA modification (19); Protein biosynthesis > ribosome biogenesis > rRNA biosynthesis > rRNA processing factor (APUM23) (3); Protein biosynthesis > ribosome biogenesis > rRNA biosynthesis > rRNA processing factor (IRP1) (5); Protein biosynthesis > ribosome biogenesis > rRNA biosynthesis > rRNA processing factor (RRP1) (1); Protein biosynthesis > ribosome biogenesis > rRNA biosynthesis > RNA helicase (ROK1) (1); Protein biosynthesis > ribosome biogenesis > rRNA biosynthesis > RNA endonuclease (FCF1) (2); Protein biosynthesis > ribosome biogenesis > rRNA biosynthesis > ITS1 rRNA removal (4); Protein biosynthesis > ribosome biogenesis > rRNA biosynthesis > ITS2 rRNA removal (3)
